# Phosphotransferase system (PTS) - Roseovarius indicus
KEGG pathway rid02060
Organism: Roseovarius indicus (Prokaryotes > Bacteria > Alphaproteobacteria > Roseovarius)
Projected from a reference pathway through KEGG orthologs, so not all of it need apply to this organism.
Class: Environmental Information Processing > Membrane transport

Interactions and regulation (reference wiring, genes placed by orthology)
Key: -> activation, -| inhibition, => induced expression, =| repressed expression, --- binding, -+- dissociation, ..> indirect effect, -/- lost interaction, ... state change.
ptsO -> manX (phosphorylation)
manX is linked to D-Mannose 6-phosphate (relation type not given)
D-Mannose is linked to manX (relation type not given)
Nitrogen is linked to ptsN (relation type not given)

Genes
ptsO (RIdsm_00196): Phosphocarrier protein NPr [K02784]
manX (RIdsm_00195): EIIAB-Man [K02793; EC 2.7.1.191]
ptsI (RIdsm_03515): Phosphoenolpyruvate-protein phosphotransferase [K08484; EC 2.7.3.9]
ptsN (RIdsm_05166): Nitrogen regulatory protein [K02806; EC 2.7.1.-]
